Pathway: Tryptophan metabolism - Thiothrix winogradskyi
KEGG pathway twn00380
Organism: Thiothrix winogradskyi (Prokaryotes > Bacteria > other Gammaproteobacteria > Thiothrix)
Derived from the reference map by orthology, which does not show that the pathway is active here.
Class: Metabolism > Amino acid metabolism

## Reactions
  3-Hydroxyanthranilate => Cinnavalininate. 2 3-Hydroxyanthranilate + 4 Oxygen <=> Cinnavalininate + 2 Superoxide + 2 Hydrogen peroxide + 2 H+ (R02670, EC 1.11.1.21). Catalysed by catalase-peroxidase: katG (L2Y54_11910).
  2-Oxoadipate => Glutaryl-CoA. 2-Oxoadipate + CoA + NAD+ <=> Glutaryl-CoA + CO2 + NADH + H+ (R01933, EC 1.2.1.-). Catalysed by dihydrolipoyl dehydrogenase: lpdA (L2Y54_04235), lpdA (L2Y54_17000), lpdA (L2Y54_17160); 2-oxoglutarate dehydrogenase E2 component (dihydrolipoamide succinyltransferase): odhB (L2Y54_17005).
  Acetoacetyl-CoA => Acetyl-CoA. 2 Acetyl-CoA <=> CoA + Acetoacetyl-CoA (R00238, EC 2.3.1.9). Catalysed by acetyl-CoA C-acetyltransferase: L2Y54_07950, L2Y54_16880.
